Glutathione metabolism in Ilyomonas limi

Class: Sulfur metabolism. Proteins placed by automatic annotation (unreviewed entries).

Member: glutathione gamma-glutamate hydrolase (EC 3.4.19.13); gamma-glutamyltransferase (EC 2.3.2.2). Genes: ggt (FC093_03230, A0A4U3LDK7)
  glutathione + H2O = L-cysteinylglycine + L-glutamate [RHEA:28807]
  an N-terminal (5-L-glutamyl)-[peptide] + an alpha-amino acid = 5-L-glutamyl amino acid + an N-terminal L-alpha-aminoacyl-[peptide] [RHEA:23904]
  an S-substituted glutathione + H2O = an S-substituted L-cysteinylglycine + L-glutamate [RHEA:59468]
Member: glutathione gamma-glutamate hydrolase (EC 3.4.19.13); gamma-glutamyltransferase (EC 2.3.2.2). Genes: ggt (FC093_15975, A0A4U3KYX2)
  glutathione + H2O = L-cysteinylglycine + L-glutamate [RHEA:28807]
  an S-substituted glutathione + H2O = an S-substituted L-cysteinylglycine + L-glutamate [RHEA:59468]
  an N-terminal (5-L-glutamyl)-[peptide] + an alpha-amino acid = 5-L-glutamyl amino acid + an N-terminal L-alpha-aminoacyl-[peptide] [RHEA:23904]
